One subsystem of Gut microbiome atlas model msp_0794, a genome-scale metabolic model of Slackia isoflavoniconvertens (metagenomic species pangenome msp_0794): 13 reactions.
The model file names no subsystems; reactions are grouped by the subsystem or pathway that their identifiers have in BiGG, VMH, KEGG or MetaCyc, so a group may be only a fragment of its pathway.

reaction | equation | compartment | EC | gene rule | PMID
2-Acetolactate pyruvate-lyase (carboxylating) | 2 Pyruvate + H+ → CO2 + ALCTT | cytosol | 2.2.1.6, 4.1.3.18 | - | -
2,3-Dihydroxy-3-methylbutanoate:NADP+ oxidoreductase (isomerizing) | NADPH + H+ + ALCTT → NADP + 2,3-Dihydroxy-isovalerate | cytosol | 1.1.1.86 | - | -
2,3-Dihydroxy-3-methylbutanoate hydro-lyase | 2,3-Dihydroxy-isovalerate → H2O + 3-Methyl-2-oxobutanoate | cytosol | 4.2.1.9 | - | -
5,10-Methylenetetrahydrofolate:3-methyl-2-oxobutanoate | H2O + 3-Methyl-2-oxobutanoate + 5-10-Methylenetetrahydrofolate ⇌ Tetrahydrofolate + 2-Dehydropantoate | cytosol | 2.1.2.11 | - | -
ATP:pantothenate 4'-phosphotransferase | ATP + Pantetheine → ADP + Phosphopantetheine | cytosol | 2.7.1.33, 2.7.1.34 | - | -
ATP:pantetheine-4'-phosphate adenylyltransferase | ATP + Phosphopantetheine ⇌ PPi + Dephospho-CoA | cytosol | 2.7.7.3 | - | -
ATP:dephospho-CoA 3'-phosphotransferase | ATP + Dephospho-CoA → ADP + CoA | cytosol | 2.7.1.24 | - | -
Dephospho-CoA nucleotidohydrolase | H2O + Dephospho-CoA → AMP + Phosphopantetheine | cytosol | 3.6.1.9 | - | -
ATP:pantothenate 4'-phosphotransferase | ATP + N-Pantothenoylcysteine ⇌ ADP + (R)-4'-Phosphopantothenoyl-L-cysteine | cytosol | 2.7.1.33 | - | -
N-[(R)-4'-Phosphopantothenoyl]-L-cysteine carboxy-lyase | H+ + (R)-4'-Phosphopantothenoyl-L-cysteine → CO2 + Phosphopantetheine | cytosol | 4.1.1.36 | - | -
CoA:apo-[acyl-carrier-protein] pantetheinephosphotransferase | CoA + apo-ACP → Adenosine 3-5-bisphosphate + ACP | cytosol | 2.7.8.7 | - | -
ATP:pantothenate 4'-phosphotransferase | ATP + PAN → ADP + 4-phosphopantothenate | cytosol | 2.7.1.33 | - | -
phosphopantothenate-cysteine ligase | CTP + L-Cysteine + 4-phosphopantothenate → PPi + CMP + (R)-4'-Phosphopantothenoyl-L-cysteine | cytosol | 6.3.2.5 | - | -

Subsystem: Pantothenate and CoA biosynthesis